Sphingolipid metabolism - Pseudopropionibacterium propionicum
KEGG pathway ppc00600
Organism: Pseudopropionibacterium propionicum (Prokaryotes > Bacteria > Actinomycetota > Arachnia)
The steps and any description are KEGG's general ones. This genome's genes are matched to them by orthology.
Class: Metabolism > Lipid metabolism

## Reactions
- Digalactosylceramide => Galactosylceramide. Digalactosylceramide + H2O <=> Galactosylceramide + D-Galactose (R04019, EC 3.2.1.22). Catalysed by alpha-galactosidase: HMPREF9154_1443.
- Lactosylceramide => Glucosylceramide. Lactosylceramide + H2O <=> Glucosylceramide + D-Galactose (R03355, EC 3.2.1.23). Catalysed by beta-galactosidase: lacZ (HMPREF9154_2797).
- alpha-D-Galactosyl-(1->4)-beta-D-galactosyl-(1->4)-beta-D-glucosyl-(1<->1)-ceramide => Lactosylceramide. alpha-D-Galactosyl-(1->4)-beta-D-galactosyl-(1->4)-beta-D-glucosyl-(1<->1)-ceramide + H2O <=> D-Galactose + Lactosylceramide (R03618, EC 3.2.1.22). Catalysed by alpha-galactosidase: HMPREF9154_1443.
